Organism: Sorghum bicolor
Source: MapMan bin assignment (PLAZA 5.0)

Genes assigned to this bin (2):
- LOC8070913 (U3 small nucleolar ribonucleoprotein protein MPP10)
- LOC8083005 (U3 small nucleolar ribonucleoprotein protein MPP10)

MapMan bin: Protein biosynthesis > ribosome biogenesis > small ribosomal subunit (SSU) > SSU processome > pre-40S ribosomal subunit nuclear assembly > MPP10 module > assembly factor (Mpp10)
Identifier: 17.1.3.2.1.1.3
Parent bin: Protein biosynthesis > ribosome biogenesis > small ribosomal subunit (SSU) > SSU processome > pre-40S ribosomal subunit nuclear assembly > MPP10 module
